Thiamine diphosphate biosynthesis in Amycolatopsis panacis

Class: Cofactor biosynthesis. Proteins placed by automatic annotation (unreviewed entries).

Sub-pathway: 4-amino-2-methyl-5-diphosphomethylpyrimidine from 5-amino-1-(5-phospho-D-ribosyl)imidazole
Step 2 of 3: hydroxymethylpyrimidine kinase (EC 2.7.1.49); phosphooxymethylpyrimidine kinase (EC 2.7.4.7). Genes: thiD (D5S19_12570, A0A419I5I0), thiD (D5S19_12565, A0A419I5N2)
  4-amino-5-hydroxymethyl-2-methylpyrimidine + ATP = 4-amino-2-methyl-5-(phosphooxymethyl)pyrimidine + ADP + H(+) [RHEA:23096]
  4-amino-2-methyl-5-(phosphooxymethyl)pyrimidine + ATP = 4-amino-2-methyl-5-(diphosphooxymethyl)pyrimidine + ADP [RHEA:19893]

Sub-pathway: thiamine phosphate from 4-amino-2-methyl-5-diphosphomethylpyrimidine and 4-methyl-5-(2-phosphoethyl)-thiazole
Step 1 of 1: thiamine phosphate synthase (EC 2.5.1.3). Genes: thiE (D5S19_12520, A0A419I5F1)
  2-[(2R,5Z)-2-carboxy-4-methylthiazol-5(2H)-ylidene]ethyl phosphate + 4-amino-2-methyl-5-(diphosphooxymethyl)pyrimidine + 2 H(+) = thiamine phosphate + CO2 + diphosphate [RHEA:47844]
  4-methyl-5-(2-phosphooxyethyl)-thiazole + 4-amino-2-methyl-5-(diphosphooxymethyl)pyrimidine + H(+) = thiamine phosphate + diphosphate [RHEA:22328]
  2-(2-carboxy-4-methylthiazol-5-yl)ethyl phosphate + 4-amino-2-methyl-5-(diphosphooxymethyl)pyrimidine + 2 H(+) = thiamine phosphate + CO2 + diphosphate [RHEA:47848]

Sub-pathway: thiamine diphosphate from thiamine phosphate
Step 1 of 1: thiamine-phosphate kinase (EC 2.7.4.16). Genes: thiL (D5S19_14210, A0A419I4I9)
  thiamine phosphate + ATP = thiamine diphosphate + ADP [RHEA:15913]

Not placed at a step:
Member: glycine oxidase (EC 1.4.3.19). Genes: thiO (D5S19_12525, A0A419I5L2)
  glycine + O2 + H2O = glyoxylate + H2O2 + NH4(+) [RHEA:11532]
Member: phosphomethylpyrimidine synthase (EC 4.1.99.17). Genes: thiC (D5S19_12575, A0A419I5S1)
  5-amino-1-(5-phospho-beta-D-ribosyl)imidazole + S-adenosyl-L-methionine = 4-amino-2-methyl-5-(phosphooxymethyl)pyrimidine + CO + 5'-deoxyadenosine + formate + L-methionine + 3 H(+) [RHEA:24840]
Member: thiazole synthase (EC 2.8.1.10). Genes: thiG (D5S19_12535, A0A419I5G2)
  [ThiS sulfur-carrier protein]-C-terminal-Gly-aminoethanethioate + 2-iminoacetate + 1-deoxy-D-xylulose 5-phosphate = [ThiS sulfur-carrier protein]-C-terminal Gly-Gly + 2-[(2R,5Z)-2-carboxy-4-methylthiazol-5(2H)-ylidene]ethyl phosphate + 2 H2O + H(+) [RHEA:26297]
